# Multi-process regulation > circadian clock system > transcriptional CCA1 coregulator (CSU4)

Organism: Phyllostachys edulis
Source: MapMan bin assignment (PLAZA 5.0)

Genes assigned to this bin (2):
- PH02Gene41832
- PH02Gene12488

Identifier: 27.1.2
Parent bin: Multi-process regulation > circadian clock system
